Organism: Algoriphagus lacus. Proteins placed by automatic annotation (unreviewed entries).

Sub-pathway: CMP-3-deoxy-D-manno-octulosonate from 3-deoxy-D-manno-octulosonate and CTP
Step 1 of 1: 3-deoxy-manno-octulosonate cytidylyltransferase (EC 2.7.7.38). Genes: kdsB (D0X99_17070, A0A418PN11)
  3-deoxy-alpha-D-manno-oct-2-ulosonate + CTP = CMP-3-deoxy-beta-D-manno-octulosonate + diphosphate [RHEA:23448]

Pathway: CMP-3-deoxy-D-manno-octulosonate biosynthesis (nucleotide-sugar biosynthesis) in Algoriphagus lacus.
